Organism: Homo sapiens
Evidence: text mining, prediction, high-throughput screens or automatic expansion of pathway diagrams; not curated as such by hand

Text-mined or predicted regulation:
- MYC (Myc proto-oncogene protein) regulates transcription of [this gene product] [HTRIdb, RegNetwork, TRED, DoRothEA confidence D; PMID 18414489]
- Transcription factors without a cited paper, each regulates transcription of [this gene product]: ATF4 [ARACNe-GTEx, HOCOMOCO, JASPAR, ReMap, DoRothEA confidence B]; CEBPA, CTCF, EGR1, ETS1, SPI1, TP53, VDR [PAZAR, DoRothEA confidence D]; GLYR1, SMAD5, SNAPC4, THAP11, ZNF318 [ReMap, DoRothEA confidence D]

Target: MARS1
Identifier: P56192
Protein name: Methionine--tRNA ligase, cytoplasmic